# Carbohydrate metabolism > oxidative pentose phosphate pathway > non-oxidative phase > transaldolase

Organism: Elaeis guineensis
Source: MapMan bin assignment (PLAZA 5.0)

Genes assigned to this bin (2):
- p5.00_sc01169_p0001
- p5.00_sc00046_p0046

Identifier: 3.9.2.4
Parent bin: Carbohydrate metabolism > oxidative pentose phosphate pathway > non-oxidative phase
